Pathway: glycogen storage disease type VI pathway
Species: Ictidomys tridecemlineatus
Database: Rat Genome Database Pathway Ontology annotations
Description: A type of glycogen storage disease pathway involving the liver phosphorylase.
Identifier: PW:0001996
Synonyms: glycogen storage disease pathway, type VI; hepatic glycogen phosphorylase deficiency pathway; hepatophosphorylase deficiency glycogenosis pathway
Parent terms: is a glycogen storage disease pathway
Evidence codes: ISO sequence orthology

Genes annotated directly: ISO from SMPDB (14):
- Gbe1 (1,4-alpha-glucan branching enzyme 1)
- Gck (glucokinase)
- Gpi (glucose-6-phosphate isomerase)
- Gusb (glucuronidase beta)
- Gys2 (glycogen synthase 2)
- Hk2 (hexokinase 2)
- LOC120890846 (glycogen debranching enzyme)
- Mgam (maltase-glucoamylase)
- Pgm1 (phosphoglucomutase 1)
- Pgm2l1 (phosphoglucomutase 2 like 1)
- Pygl (glycogen phosphorylase L)
- Si (sucrase-isomaltase)
- Ugdh (UDP-glucose 6-dehydrogenase)
- Ugp2 (UDP-glucose pyrophosphorylase 2)
